MapMan bin: Protein biosynthesis > translation elongation > eEF5 poly-P/G elongation factor activity
Species: Actinidia chinensis
Database: MapMan bin assignment (PLAZA 5.0)
Identifier: 17.5.3
Parent bin: Protein biosynthesis > translation elongation
Child terms with annotated genes: Protein biosynthesis > translation elongation > eEF5 poly-P/G elongation factor activity > poly-P/G elongation factor (eEF5/eIF5A) (6); Protein biosynthesis > translation elongation > eEF5 poly-P/G elongation factor activity > regulatory eEF5 hypusination (4)

Protein biosynthesis > translation elongation > eEF5 poly-P/G elongation factor activity > poly-P/G elongation factor (eEF5/eIF5A) (6):
- Actinidia10707
- Actinidia23552
- Actinidia12309
- Actinidia33235
- Actinidia38326
- Actinidia10519

Protein biosynthesis > translation elongation > eEF5 poly-P/G elongation factor activity > regulatory eEF5 hypusination (4):
Actinidia21228, Actinidia25277, Actinidia23392, Actinidia29891
